# Spliceosome - Candida orthopsilosis
KEGG pathway cot03040
Organism: Candida orthopsilosis (Eukaryotes > Fungi > Ascomycetes > Pichiomycetes)
The steps and any description are KEGG's general ones. This genome's genes are matched to them by orthology.
Class: Genetic Information Processing > Transcription

Genes
* CORT_0B03930: Msl5 protein [K13095]
* CORT_0B09260: hypothetical protein [K12836]
* CORT_0A11570: hypothetical protein [K12837]
* CORT_0C00660: Prp5 pre-mRNA processing RNA-helicase [K12811; EC 5.6.2.7]
* CORT_0E02230: Sub2 TREX complex component [K12812; EC 5.6.2.7]
* CORT_0A07180: hypothetical protein [K12858; EC 5.6.2.7]
* CORT_0B05200: Snu114 protein [K12852]
* CORT_0C03550: Prp2 protein [K12814; EC 5.6.2.6]
* CORT_0D00500: hypothetical protein [K28512]
* CORT_0B02360: hypothetical protein [K28450]
* CORT_0D07620: Yju2 protein [K28527]
* CORT_0A01070: hypothetical protein [K12815; EC 5.6.2.6]
* CORT_0D01430: Cdc40 protein [K12816]
* CORT_0A12910: Prp18 protein [K12817]
* CORT_0C00610: Slu7 protein [K12819]
* CORT_0F00260: Prp22 RNA-dependent ATPase [K12818; EC 5.6.2.6]
* CORT_0D07160: hypothetical protein [K12820; EC 5.6.2.6]
* CORT_0D02060: Smb1 protein [K11086]
* CORT_0D00340: Smd1 protein [K11087]
* CORT_0B05960: Smd2 core Sm protein [K11096]
* CORT_0B01810: Smd3 core snRNP protein [K11088]
* CORT_0F04610: hypothetical protein [K11097]
* CORT_0B02140: Smx3 protein [K11098]
* CORT_0A10640: Smx2 protein [K11099]
* CORT_0B05300: U1-70K component of the U1 snRNP [K11093]
* CORT_0B05900: hypothetical protein [K11095]
* CORT_0A00940: Prp40 protein [K12821]
* CORT_0A02730: Dbp2 protein [K12823; EC 5.6.2.7]
* CORT_0C04660: U1A component of the U1 snRNP [K11094]
* CORT_0D06200: hypothetical protein [K12825]
* CORT_0A03970: hypothetical protein [K12826]
* CORT_0E05570: Prp9 protein [K12827]
* CORT_0E04020: hypothetical protein [K12828]
* CORT_0D00790: hypothetical protein [K12829]
* CORT_0D07360: hypothetical protein [K12830]
* CORT_0C06030: Hsh49 protein [K12831]
* CORT_0A04580: hypothetical protein [K12832]
* CORT_0D06980: hypothetical protein [K12833]
* CORT_0B05590: pre-mRNA-splicing factor [K12834]
* CORT_0D02130: Snp3 U6 snRNA-associated protein [K12621]
* CORT_0G01870: Smx4 component of heteroheptameric complexes (Lsm1p, Lsm8p) [K12622]
* CORT_0G02940: hypothetical protein [K12623]
* CORT_0G00330: hypothetical protein [K12624]
* CORT_0A00570: Lsm6 Lsm protein [K12625]
* CORT_0B02200: Lsm7 protein [K12626]
* CORT_0F00690: hypothetical protein [K12627]
* CORT_0A11050: hypothetical protein [K12843]
* CORT_0D01100: Prp4 protein [K12662]
* CORT_0B05710: Prp31 protein [K12844]
* CORT_0C03040: U3 snoRNP protein [K12845]
* CORT_0D01730: Prp6 protein [K12855]
* CORT_0D05680: Prp8 protein [K12856]
* CORT_0F00620: Dib1 protein [K12859]
* CORT_0E05280: hypothetical protein [K11984]
* CORT_0A10000: Snu23 protein [K12848]
* CORT_0C01210: Prp19 protein [K10599; EC 2.3.2.27]
* CORT_0A06920: hypothetical protein [K12860]
* CORT_0D06870: hypothetical protein [K12862]
* CORT_0D02820: Cwc15 protein [K12863]
* CORT_0D05790: Ssb1 heat shock protein [K03283]
* CORT_0F02990: hypothetical protein [K06063]
* CORT_0B01310: hypothetical protein [K12867]
* CORT_0G03700: hypothetical protein [K12868]
* CORT_0B03900: Clf1 protein [K12869]
* CORT_0G03900: Isy1 pre-mRNA-splicing factor [K12870]
* CORT_0A03500: Bud31 protein [K12873]
* CORT_0D02910: hypothetical protein [K13106]
* CORT_0B08320: U2 snRNP protein [K13107]
* CORT_0B08600: Fal1 protein [K13025; EC 5.6.2.7]
* CORT_0A08830: THO complex subunit [K12879]
* CORT_0E05480: Tex1 protein [K12880]
* CORT_0A04630: hypothetical protein [K12881]
* CORT_0C03810: Yra1 protein [K12881]
* CORT_0A06490: Gcr3 protein [K12882]
* CORT_0B06790: Cbc2 protein [K12883]
